Peptidoglycan recycling in Rhodopseudomonas rhenobacensis

Class: Cell wall biogenesis. Proteins placed by automatic annotation (unreviewed entries).

Member: anhydro-N-acetylmuramic acid kinase (EC 2.7.1.170). Genes: anmK (HNR60_000590, A0A7W7Z135)
  1,6-anhydro-N-acetyl-beta-muramate + ATP + H2O = N-acetyl-D-muramate 6-phosphate + ADP + H(+) [RHEA:24952]
